Organism: Thermosulfidibacter takaii ABI70S6, genome GCF_001547735.1 (Aquificota); 1 of 12 orthologous groups of one pathway present.

- TadD, Flp/Tad pilus assembly pilotin TadD, contains TPR repeats (COG5010): AXH83_RS01910 (WP_068549103.1, 344 aa)
Not found in this genome: CpaA (COG4960), CpaB (COG3745), CpaC (COG4964), CpaE (COG4963), CpaF (COG4962), Flp (COG3847), RcpB (COG6008), TadB (COG4965), TadC (COG2064), TadE (COG4961), TadF (COG6007)

Pathway or system: Flp/Tad pili.
